Tetrahydrofolate interconversion in Microbulbifer aggregans

Class: One-carbon metabolism. Proteins placed by automatic annotation (unreviewed entries).

Member: glycine hydroxymethyltransferase (EC 2.1.2.1). Genes: glyA2 (AUP74_00317, A0A1C9W3R8)
  (6R)-5,10-methylene-5,6,7,8-tetrahydrofolate + glycine + H2O = (6S)-5,6,7,8-tetrahydrofolate + L-serine [RHEA:15481]
Member: methylenetetrahydrofolate reductase (NADH) (EC 1.5.1.54); methylenetetrahydrofolate reductase [NAD(P)H] (EC 1.5.1.20). Genes: metF (AUP74_00606, A0A1C9W4J4)
  (6S)-5-methyl-5,6,7,8-tetrahydrofolate + NAD(+) = (6R)-5,10-methylene-5,6,7,8-tetrahydrofolate + NADH + H(+) [RHEA:19821]
Member: methylenetetrahydrofolate dehydrogenase (NADP(+)) (EC 1.5.1.5); methenyltetrahydrofolate cyclohydrolase (EC 3.5.4.9). Genes: folD (AUP74_02348, A0A1C9W9C1)
  (6R)-5,10-methylene-5,6,7,8-tetrahydrofolate + NADP(+) = (6R)-5,10-methenyltetrahydrofolate + NADPH [RHEA:22812]
  (6R)-5,10-methenyltetrahydrofolate + H2O = (6R)-10-formyltetrahydrofolate + H(+) [RHEA:23700]
